Organism: Xanthomonas campestris
Category: Metabolite Pathway / Metabolic
Propagated by homology from SMP0246328

Compounds and other labels in the diagram
3-Hydroxypimelyl-CoA; 3-Oxoadipyl-CoA; 3-Oxopimelyl-CoA; 6-Oxocyclohex-1-ene-1-carboxyl-CoA; Acetoacetyl-CoA; Acetyl-CoA; Adenosine diphosphate; Adenosine monophosphate; Adenosine triphosphate; Benzoyl-CoA; Carbon dioxide; Coenzyme A; Crotonoyl-CoA; diphosphate; FAD; Glutaryl-CoA; Hydrogen Ion; NAD; NADH; NADP; NADPH; Oxidized ferredoxin; Phosphate; Protein; Reduced ferredoxin; Water

Summary
Benzoate, an environmental pollutant, is utilized by bacteria such as Aromatoleum aromaticum to yield energy and carbon. While the precise transport mechanisms remain under research, it is proposed that benzoate is transported across the cell membrane passively or actively via transport proteins such as permeases and porins. Benzoate is then converted to benzoyl-CoA by benzoate-CoA ligase. Benzoyl-CoA then undergoes further degradation, catalyzed by enzymes like benzoyl-CoA reductase, leading to the formation of intermediate cyclohexane compounds which are ultimately converted into central metabolites that can enter the citrate cycle for further energy generation

Pathway: Benzoate degradation I (SMP0525717)